# Plant hormone signal transduction - Phaseolus vulgaris (common bean)
KEGG pathway pvu04075
Organism: Phaseolus vulgaris (common bean) (Eukaryotes > Plants > Eudicots > Pea family)
Derived from the reference map by orthology, which does not show that the pathway is active here.
Class: Environmental Information Processing > Signal transduction

Interactions and regulation (reference wiring, genes placed by orthology):
Key: -> activation, -| inhibition, => induced expression, =| repressed expression, --- binding, -+- dissociation, ..> indirect effect, -/- lost interaction, ... state change.
Indole-3-acetate is linked to 137811969 [TIR1] group (137811969 [TIR1], 137814698 [TIR1], 137829644 [TIR1], 137813630 [AFB2_3]) and the complex of TMK1 group (TMK1, 137806141 [TMK], 137812988 [TMK], 137814633 [TMK], 137815288 [TMK], 137830749 [TMK], 137835602 [TMK]) + ABP1 (relation type not given)
137811969 [TIR1] group -| IAA31 group (IAA31, IAA9, IAA32, IAA11, IAA16, PAP2, 137807302 [IAA], 137807304 [IAA], 137807555 [IAA], 137808691 [IAA], 137812859 [IAA], 137814260 [IAA], 137814261 [IAA], 137814325 [IAA], 137816246 [IAA], 137818871 [IAA], 137819577 [IAA], 137819728 [IAA], 137823176 [IAA], 137827602 [IAA], 137829778 [IAA], 137829789 [IAA], 137830152 [IAA], 137835912 [IAA], 137835947 [IAA], 137835983 [IAA], 137835984 [IAA]) (ubiquitination)
IAA31 group -+- ARF4 group (ARF4, ARF2, MP, ARF17, ARF1, 137806672 [ARF], 137807150 [ARF], 137808726 [ARF], 137811590 [ARF], 137819691 [ARF], 137820334 [ARF], 137821041 [ARF], 137821369 [ARF], 137823464 [ARF], 137824023 [ARF], 137826034 [ARF], 137826067 [ARF], 137828804 [ARF], 137831615 [ARF], 137831920 [ARF], 137832408 [ARF], 137832547 [ARF], 137835723 [ARF])
ARF4 group => IAA31 group; DFL1 group (DFL1, GH3.9, 137808255 [GH3], 137810071 [GH3], 137810733 [GH3], 137814180 [GH3], 137825387 [GH3], 137830274 [GH3], 137835315 [GH3], 137835479 [GH3], 137835515 [GH3]); 137807142 [SAUR] group (137807142 [SAUR], 137808464 [SAUR], 137809537 [SAUR], 137810972 [SAUR], 137815447 [SAUR], 137816072 [SAUR], 137816073 [SAUR], 137816074 [SAUR], 137816349 [SAUR], 137818046 [SAUR], 137818064 [SAUR], 137818090 [SAUR], 137818091 [SAUR], 137818428 [SAUR], 137820820 [SAUR], 137820821 [SAUR], 137820822 [SAUR], 137820823 [SAUR], 137820824 [SAUR], 137820839 [SAUR], 137820950 [SAUR], 137821035 [SAUR], 137821109 [SAUR], 137821210 [SAUR], 137821291 [SAUR], 137821844 [SAUR], 137821946 [SAUR], 137822127 [SAUR], 137822133 [SAUR], 137822274 [SAUR], 137822761 [SAUR], 137823436 [SAUR], 137824079 [SAUR], 137824246 [SAUR], 137824880 [SAUR], 137828195 [SAUR], 137828274 [SAUR], 137829027 [SAUR], 137829420 [SAUR], 137829422 [SAUR], 137829424 [SAUR], 137829691 [SAUR], 137829776 [SAUR], 137829983 [SAUR], 137830252 [SAUR], 137830257 [SAUR], 137830333 [SAUR], 137831019 [SAUR], 137832997 [SAUR], 137833388 [SAUR], 137833526 [SAUR], 137834408 [SAUR], 137835081 [SAUR])
TMK1 group -> HA5 group (HA5, HA9, 137807318 [PMA1], 137807472 [PMA1], 137807803 [PMA1], 137813403 [PMA1], 137818629 [PMA1], 137819428 [PMA1], 137820292 [PMA1], 137820594 [PMA1], 137822539 [PMA1], 137822612 [PMA1], 137836866 [PMA1]); IAA31 group; 137818152 [MKK4_5] (phosphorylation)
TMK1 group -| 137807902 [TAA1]/137810515 [TAA1]/137821031 [TAA1]; 137807202 [PP2C] group (137807202 [PP2C], 137811475 [PP2C], 137812836 [PP2C], 137813555 [PP2C], 137815010 [PP2C], 137816664 [PP2C], 137820244 [PP2C], 137821326 [PP2C], 137826196 [PP2C]) (phosphorylation)
137818152 [MKK4_5] -> MPK3/MPK10 (phosphorylation)
Zeatin/N6-(Delta2-Isopentenyl)-adenine/Dihydrozeatin is linked to HK3 group (HK3, HK2, 137806138 [AHK2_3_4], 137812987 [AHK2_3_4]) (relation type not given)
HK3 group -> AHP1 group (AHP1, AHP4, 137806934 [AHP], 137818605 [AHP], 137818698 [AHP], 137822960 [AHP], 137829673 [AHP], 137829857 [AHP], 137834398 [AHP], 137834553 [AHP]) (phosphorylation)
AHP1 group -> RR14 group (RR14, RR10, 137806986 [ARR-B], 137807460 [ARR-B], 137809839 [ARR-B], 137811584 [ARR-B], 137815209 [ARR-B], 137820779 [ARR-B], 137820788 [ARR-B], 137821531 [ARR-B], 137827963 [ARR-B]) (phosphorylation)
RR14 group => ARR9 group (ARR9, 137806506 [ARR-A], 137807827 [ARR-A], 137807830 [ARR-A], 137810682 [ARR-A], 137820909 [ARR-A], 137821420 [ARR-A], 137821619 [ARR-A], 137826789 [ARR-A], 137833310 [ARR-A], 137834796 [ARR-A])
Gibberellin A1/Gibberellin A4 is linked to GID1C/137814172 [GID1]/137829669 [GID1] (relation type not given)
GID1C/137814172 [GID1]/137829669 [GID1] -> 137808738 [DELLA] group (137808738 [DELLA], 137814963 [DELLA], 137817099 [DELLA], 137826311 [DELLA])
137808738 [DELLA] group -+- UNE10 group (UNE10, PIL2, 137814362 [PIF], 137818543 [PIF], 137826366 [PIF], 137828986 [PIF], 137831086 [PIF], 137830124 [PIF3], 137830149 [PIF3]); 137808292 [SPT]/137810106 [SPT]/137816508 [SPT]
UNE10 group =| GNC group (GNC, 137816632 [GATA21_22], 137821351 [GATA21_22], 137821684 [GATA21_22])
SLY1 -| 137808738 [DELLA] group (ubiquitination)
Abscisate is linked to PYL2 group (PYL2, PYL4, 137808685 [PYL], 137811270 [PYL], 137815106 [PYL], 137818640 [PYL], 137818820 [PYL], 137822171 [PYL], 137824181 [PYL], 137824879 [PYL], 137832490 [PYL]) (relation type not given)
PYL2 group -| 137807202 [PP2C] group
137807202 [PP2C] group -| OST1 group (OST1, SNRK2.3, 137808132 [SNRK2], 137808759 [SNRK2], 137809951 [SNRK2], 137810141 [SNRK2], 137812376 [SNRK2], 137820957 [SNRK2], 137826241 [SNRK2], 137831582 [SNRK2], 137832891 [SNRK2]) (dephosphorylation)
OST1 group -> AREB3 group (AREB3, ABF2, ABI5, DPBF2, 137805983 [ABF], 137808740 [ABF], 137810936 [ABF], 137811796 [ABF], 137814565 [ABF], 137815591 [ABF], 137823904 [ABF], 137825255 [ABF], 137830331 [ABF], 137831053 [ABF], 137832839 [ABF], 137836190 [ABF], 137837114 [ABF])
Ethylene is linked to ERS1 group (ERS1, ETR1, 137827479 [ETR], 137827713 [ETR], 137831835 [ETR], 137831836 [ETR]) (relation type not given)
ERS1 group -> CTR1/137814537 [CTR1]/137830493 [CTR1]
CTR1/137814537 [CTR1]/137830493 [CTR1] -| 137818152 [MKK4_5] (indirect effect)
137818152 [MKK4_5] -> MPK10 (phosphorylation)
MPK10 -> EIN2/137814456 [EIN2] (indirect effect)
EIN2/137814456 [EIN2] -> EIL3 group (EIL3, 137812301 [EIN3], 137816264 [EIN3], 137826847 [EIN3], 137830983 [EIN3], 137830985 [EIN3], 137836117 [EIN3])
EIL3 group -> 137814286 [ERF1] group (137814286 [ERF1], 137816192 [ERF1], 137817368 [ERF1], 137827494 [ERF1], 137828473 [ERF1], 137829987 [ERF1], 137829996 [ERF1], 137829997 [ERF1], 137833112 [ERF1])
EBF1 group (EBF1, 137807537 [EBF1_2], 137821407 [EBF1_2], 137823177 [EBF1_2]) -| EIL3 group (ubiquitination)
Brassinolide is linked to BRI1 (relation type not given)
the complex of BRI1 + 137811829 [BAK1]/137811830 [BAK1]/137832810 [BAK1] -> BSK2 group (BSK2, BSK1, 137812628 [BSK], 137818265 [BSK]) (phosphorylation)
the complex of BRI1 + 137811829 [BAK1]/137811830 [BAK1]/137832810 [BAK1] -+- 137816490 [BKI1]/137821957 [BKI1]
(-)-Jasmonoyl-L-isoleucine is linked to 137815057 [COI-1]/137823583 [COI-1] (relation type not given)
137815057 [COI-1]/137823583 [COI-1] -| 137807118 [JAZ] group (137807118 [JAZ], 137807154 [JAZ], 137809953 [JAZ], 137812938 [JAZ], 137818145 [JAZ], 137821003 [JAZ], 137821054 [JAZ], 137837921 [JAZ]) (ubiquitination)
137807118 [JAZ] group -+- 137808686 [MYC2]/137811264 [MYC2]
137812149 [ASK6_7_9] group (137812149 [ASK6_7_9], 137819626 [ASK6_7_9], 137823102 [ASK6_7_9], 137832478 [ASK6_7_9], 137835384 [ASK6_7_9]) -| BZR1 group (BZR1, 137810190 [BZR1_2], 137810191 [BZR1_2], 137816432 [BZR1_2], 137816433 [BZR1_2]) (phosphorylation)
BZR1 group => 137807238 [TCH4] group (137807238 [TCH4], 137807313 [TCH4], 137807350 [TCH4], 137807351 [TCH4], 137807354 [TCH4], 137807355 [TCH4], 137821769 [TCH4]); CYCD3;1 group (CYCD3;1, 137808271 [CYCD3], 137810093 [CYCD3], 137816523 [CYCD3], 137821906 [CYCD3])
Salicylate is linked to BOP1 group (BOP1, NPR3, 137813971 [NPR1], 137824110 [NPR1]) (relation type not given)
BOP1 group -> TGA9 group (TGA9, 137806259 [TGA], 137812409 [TGA], 137813967 [TGA], 137814116 [TGA], 137815130 [TGA], 137820190 [TGA], 137821373 [TGA], 137825772 [TGA], 137828312 [TGA], 137828547 [TGA], 137830618 [TGA], 137834763 [TGA])
TGA9 group => 137809472 [PR1] group (137809472 [PR1], 137809753 [PR1], 137832705 [PR1], 137832706 [PR1], 137832707 [PR1], 137832708 [PR1], 137832710 [PR1], 137833191 [PR1])
137808206 [PSK] group (137808206 [PSK], 137816569 [PSK], 137829774 [PSK], 137830290 [PSK], 137835657 [PSK]) -> the complex of 137818638 [PSKR2]/137835184 [PSKR2] + 137811829 [BAK1]/137811830 [BAK1]/137832810 [BAK1] + 137807023 [CALM] group (137807023 [CALM], 137813773 [CALM], 137814248 [CALM], 137826283 [CALM], 137826289 [CALM], 137828568 [CALM], 137829919 [CALM], 137831054 [CALM], 137834527 [CALM], 137837314 [CALM])
137818638 [PSKR2]/137835184 [PSKR2] -> CPK24 group (CPK24, CPK13, 137806696 [CPK], 137807805 [CPK], 137808317 [CPK], 137808459 [CPK], 137808767 [CPK], 137810133 [CPK], 137810966 [CPK], 137811455 [CPK], 137812547 [CPK], 137812689 [CPK], 137813957 [CPK], 137814070 [CPK], 137814651 [CPK], 137816296 [CPK], 137816301 [CPK], 137818521 [CPK], 137820232 [CPK], 137820505 [CPK], 137821059 [CPK], 137823913 [CPK], 137825507 [CPK], 137825565 [CPK], 137828709 [CPK], 137828863 [CPK], 137829412 [CPK], 137830398 [CPK], 137830469 [CPK], 137830572 [CPK], 137830713 [CPK], 137830725 [CPK], 137831020 [CPK], 137831226 [CPK])
137818638 [PSKR2]/137835184 [PSKR2] -> 137820294 [CNGC17] via 3',5'-Cyclic GMP
CPK24 group -> GS2 group (GS2, 137814954 [glnA], 137825898 [glnA], 137826377 [glnA], 137837919 [glnA]) (phosphorylation)
137820294 [CNGC17] is linked to Potassium cation (relation type not given)
137820294 [CNGC17] -> 137807023 [CALM] group via Calcium cation
137807023 [CALM] group -> YUC3 group (YUC3, 137812882 [YUCCA], 137813585 [YUCCA], 137814357 [YUCCA], 137814695 [YUCCA], 137815419 [YUCCA], 137816225 [YUCCA], 137820666 [YUCCA], 137821504 [YUCCA], 137821997 [YUCCA], 137829508 [YUCCA], 137829556 [YUCCA], 137838074 [YUCCA])
the complex of 137818638 [PSKR2]/137835184 [PSKR2] + 137811829 [BAK1]/137811830 [BAK1]/137832810 [BAK1] --- HA5 group
HA5 group is linked to H+ (relation type not given)

Genes:
137815042: auxin transporter-like protein 1 [K13946]
137818376: auxin transporter-like protein 2 [K13946]
137820602: auxin transporter-like protein 3 [K13946]
137821993: auxin transporter-like protein 5 [K13946]
137823945: auxin transporter-like protein 2 [K13946]
137827134: auxin transporter-like protein 1 [K13946]
137828085: auxin transporter-like protein 5 [K13946]
IAA31 (137807106): auxin-responsive protein IAA31 [K14484]
137807302: auxin-responsive protein IAA14-like [K14484]
137807304: auxin-induced protein 22B-like [K14484]
137807555: auxin-responsive protein IAA12-like [K14484]
137808691: auxin-responsive protein IAA8-like [K14484]
IAA9 (137811278): auxin-responsive protein IAA8 [K14484]
137812859: auxin-responsive protein IAA27-like [K14484]
137814260: auxin-induced protein 22E [K14484]
137814261: auxin-induced protein AUX28-like [K14484]
137814325: auxin-responsive protein IAA11-like isoform X1 [K14484]
137816246: auxin-responsive protein IAA30-like [K14484]
137818871: auxin-responsive protein IAA27-like isoform X1 [K14484]
137819577: auxin-responsive protein IAA16-like isoform X1 [K14484]
137819728: auxin-induced protein 22A [K14484]
137823176: auxin-responsive protein IAA8-like [K14484]
137827602: auxin-induced protein 22B [K14484]
137829778: auxin-induced protein AUX28-like [K14484]
137829789: auxin-induced protein 22D [K14484]
IAA32 (137829799): auxin-responsive protein IAA32 [K14484]
IAA11 (137829936): LOW QUALITY PROTEIN: auxin-responsive protein IAA11-like [K14484]
137830152: auxin-responsive protein IAA30-like [K14484]
IAA16 (137831806): auxin-induced protein AUX28 [K14484]
137835912: auxin-responsive protein IAA26-like isoform X1 [K14484]
137835947: auxin-responsive protein IAA17-like [K14484]
137835983: auxin-responsive protein IAA1-like [K14484]
137835984: auxin-induced protein 22C [K14484]
PAP2 (137838103): auxin-responsive protein IAA27 [K14484]
137811969: protein TRANSPORT INHIBITOR RESPONSE 1-like [K14485]
137814698: protein TRANSPORT INHIBITOR RESPONSE 1-like [K14485]
137829644: protein TRANSPORT INHIBITOR RESPONSE 1-like [K14485]
137813630: protein AUXIN SIGNALING F-BOX 2-like [K27740]
137806672: auxin response factor 1-like isoform X1 [K14486]
137807150: auxin response factor 19-like [K14486]
137808726: auxin response factor 3-like [K14486]
ARF4 (137810488): auxin response factor 4 isoform X1 [K14486]
137811590: auxin response factor 6-like isoform X1 [K14486]
ARF2 (137812570): auxin response factor 2B [K14486]
MP (137816350): auxin response factor 5 [K14486]
137819691: auxin response factor 9-like [K14486]
137820334: auxin response factor 18-like [K14486]
137821041: auxin response factor 2A-like isoform X1 [K14486]
137821369: auxin response factor 19-like [K14486]
ARF17 (137821945): auxin response factor 17 [K14486]
137823464: auxin response factor 8-like [K14486]
137824023: auxin response factor 9-like [K14486]
137826034: auxin response factor 6-like isoform X1 [K14486]
137826067: auxin response factor 17-like [K14486]
137828804: auxin response factor 18-like [K14486]
137831615: auxin response factor 8-like isoform X1 [K14486]
137831920: auxin response factor 18-like [K14486]
137832408: auxin response factor 6-like isoform X1 [K14486]
137832547: auxin response factor 3-like isoform X1 [K14486]
ARF1 (137832941): auxin response factor 1 isoform X1 [K14486]
137835723: auxin response factor 18-like [K14486]
137808255: probable indole-3-acetic acid-amido synthetase GH3.1 [K14487]
137810071: probable indole-3-acetic acid-amido synthetase GH3.1 [K14487]
137810733: probable indole-3-acetic acid-amido synthetase GH3.1 [K14487]
137814180: probable indole-3-acetic acid-amido synthetase GH3.6 [K14487]
DFL1 (137819969): indole-3-acetic acid-amido synthetase GH3.6 [K14487]
137825387: indole-3-acetic acid-amido synthetase GH3.10-like [K14487]
GH3.9 (137828934): putative indole-3-acetic acid-amido synthetase GH3.9 [K14487]
137830274: indole-3-acetic acid-amido synthetase GH3.6-like [K14487]
137835315: indole-3-acetic acid-amido synthetase GH3.6-like [K14487]
137835479: indole-3-acetic acid-amido synthetase GH3.10-like [K14487]
137835515: indole-3-acetic acid-amido synthetase GH3.6-like [K14487]
137807142: uncharacterized protein isoform X1 [K14488]
137808464: auxin-responsive protein SAUR50-like [K14488]
137809537: auxin-responsive protein SAUR71-like [K14488]
137810972: protein SMALL AUXIN UP-REGULATED RNA 12-like [K14488]
137815447: protein SMALL AUXIN UP-REGULATED RNA 51-like [K14488]
137816072: auxin-responsive protein SAUR50-like [K14488]
137816073: auxin-responsive protein SAUR71-like [K14488]
137816074: auxin-induced protein X10A-like [K14488]
137816349: auxin-induced protein 6B [K14488]
137818046: auxin-responsive protein SAUR32-like [K14488]
137818064: auxin-responsive protein SAUR71-like [K14488]
137818090: auxin-induced protein 6B-like [K14488]
137818091: indole-3-acetic acid-induced protein ARG7-like [K14488]
137818428: auxin-responsive protein SAUR32-like [K14488]
137820820: auxin-responsive protein SAUR50 [K14488]
137820821: auxin-responsive protein SAUR23-like [K14488]
137820822: auxin-responsive protein SAUR23-like [K14488]
137820823: auxin-responsive protein SAUR20-like [K14488]
137820824: auxin-responsive protein SAUR23-like [K14488]
137820839: auxin-induced protein 6B-like [K14488]
137820950: protein SMALL AUXIN UP-REGULATED RNA 51-like [K14488]
137821035: protein SMALL AUXIN UP-REGULATED RNA 12 [K14488]
137821109: auxin-responsive protein SAUR21-like [K14488]
137821210: auxin-induced protein 15A [K14488]
137821291: auxin-induced protein 15A-like [K14488]
137821844: uncharacterized protein [K14488]
137821946: auxin-responsive protein SAUR32 [K14488]
137822127: auxin-responsive protein SAUR68-like [K14488]
137822133: auxin-responsive protein SAUR64-like [K14488]
137822274: auxin-induced protein 15A-like [K14488]
137822761: auxin-responsive protein SAUR71-like [K14488]
137823436: auxin-responsive protein SAUR71 [K14488]
137824079: auxin-responsive protein SAUR36-like [K14488]
137824246: auxin-induced protein X10A-like [K14488]
137824880: auxin-induced protein 6B-like [K14488]
137828195: protein SMALL AUXIN UP-REGULATED RNA 12-like [K14488]
137828274: auxin-responsive protein SAUR21-like [K14488]
137829027: indole-3-acetic acid-induced protein ARG7-like [K14488]
137829420: auxin-responsive protein SAUR40-like [K14488]
137829422: auxin-responsive protein SAUR32-like [K14488]
137829424: auxin-induced protein 15A-like [K14488]
137829691: auxin-induced protein 6B-like [K14488]
137829776: auxin-responsive protein SAUR71-like [K14488]
137829983: auxin-induced protein 15A-like [K14488]
137830252: auxin-induced protein X15-like [K14488]
137830257: auxin-induced protein X15-like [K14488]
137830333: protein SMALL AUXIN UP-REGULATED RNA 12-like [K14488]
137831019: auxin-induced protein X10A-like [K14488]
137832997: auxin-induced protein 15A-like [K14488]
137833388: auxin-induced protein 6B-like [K14488]
137833526: auxin-responsive protein SAUR32-like [K14488]
137834408: auxin-induced protein 6B [K14488]
137835081: auxin-responsive protein SAUR71-like [K14488]
ABP1 (137829682): auxin-binding protein T85 [K27415]
137806141: receptor protein kinase TMK1-like [K00924; EC 2.7.11.1]
137812988: receptor protein kinase TMK1-like [K00924; EC 2.7.11.1]
137814633: receptor protein kinase TMK1-like [K00924; EC 2.7.11.1]
137815288: receptor-like kinase TMK4 [K00924; EC 2.7.11.1]
TMK1 (137823654): receptor protein kinase TMK1 [K00924; EC 2.7.11.1]
137830749: receptor protein kinase TMK1-like [K00924; EC 2.7.11.1]
137835602: receptor-like kinase TMK3 [K00924; EC 2.7.11.1]
137818152: mitogen-activated protein kinase kinase 5-like [K13413; EC 2.7.12.2]
MPK3 (137820237): mitogen-activated protein kinase 3 [K20536; EC 2.7.11.24]
MPK10 (137806535): mitogen-activated protein kinase homolog MMK1 [K14512; EC 2.7.11.24]
137807902: tryptophan aminotransferase-related protein 2-like isoform X1 [K16903; EC 2.6.1.99]
137810515: L-tryptophan--pyruvate aminotransferase 1-like [K16903; EC 2.6.1.99]
137821031: tryptophan aminotransferase-related protein 2-like [K16903; EC 2.6.1.99]
137807202: protein phosphatase 2C 50-like [K14497; EC 3.1.3.16]
137811475: probable protein phosphatase 2C 8 isoform X1 [K14497; EC 3.1.3.16]
137812836: probable protein phosphatase 2C 6 [K14497; EC 3.1.3.16]
137813555: protein phosphatase 2C 51-like [K14497; EC 3.1.3.16]
137815010: probable protein phosphatase 2C 24 isoform X1 [K14497; EC 3.1.3.16]
137816664: protein phosphatase 2C 50-like isoform X1 [K14497; EC 3.1.3.16]
137820244: protein phosphatase 2C 50-like [K14497; EC 3.1.3.16]
137821326: protein phosphatase 2C 50-like [K14497; EC 3.1.3.16]
137826196: probable protein phosphatase 2C 24 [K14497; EC 3.1.3.16]
137807318: plasma membrane ATPase 4 [K01535; EC 7.1.2.1]
137807472: ATPase 8, plasma membrane-type [K01535; EC 7.1.2.1]
137807803: ATPase 11, plasma membrane-type-like [K01535; EC 7.1.2.1]
137813403: plasma membrane ATPase 4-like [K01535; EC 7.1.2.1]
137818629: plasma membrane ATPase 1-like [K01535; EC 7.1.2.1]
137819428: plasma membrane ATPase-like [K01535; EC 7.1.2.1]
137820292: ATPase 11, plasma membrane-type [K01535; EC 7.1.2.1]
137820594: plasma membrane ATPase 4-like [K01535; EC 7.1.2.1]
HA5 (137820676): plasma membrane ATPase 4-like [K01535; EC 7.1.2.1]
137822539: ATPase 10, plasma membrane-type-like [K01535; EC 7.1.2.1]
137822612: ATPase 8, plasma membrane-type-like [K01535; EC 7.1.2.1]
HA9 (137836066): ATPase 9, plasma membrane-type [K01535; EC 7.1.2.1]
137836866: ATPase 11, plasma membrane-type-like isoform X1 [K01535; EC 7.1.2.1]
137806138: histidine kinase 4-like [K14489; EC 2.7.13.3]
137812987: histidine kinase 4-like [K14489; EC 2.7.13.3]
HK3 (137817126): histidine kinase 3 [K14489; EC 2.7.13.3]
HK2 (137824222): histidine kinase 2 isoform X1 [K14489; EC 2.7.13.3]
137806934: histidine-containing phosphotransfer protein 1-like [K14490]
137818605: histidine-containing phosphotransfer protein 4-like isoform X1 [K14490]
137818698: pseudo histidine-containing phosphotransfer protein 6-like [K14490]
137822960: histidine-containing phosphotransfer protein 4-like isoform X1 [K14490]
137829673: histidine-containing phosphotransfer protein 1-like [K14490]
137829857: histidine-containing phosphotransfer protein 1-like [K14490]
AHP1 (137832328): histidine-containing phosphotransfer protein 1 [K14490]
137834398: histidine-containing phosphotransfer protein 1-like [K14490]
137834553: pseudo histidine-containing phosphotransfer protein 6-like [K14490]
AHP4 (137835917): histidine-containing phosphotransfer protein 4 [K14490]
RR14 (137806153): two-component response regulator ORR21 [K14491]
137806986: two-component response regulator ARR2-like [K14491]
137807460: two-component response regulator ARR12-like [K14491]
137809839: two-component response regulator ARR14-like [K14491]
137811584: two-component response regulator ARR11-like [K14491]
137815209: two-component response regulator ARR11-like isoform X1 [K14491]
RR10 (137816745): LOW QUALITY PROTEIN: two-component response regulator ARR12 [K14491]
137820779: two-component response regulator ARR1-like [K14491]
137820788: two-component response regulator ARR12-like [K14491]
137821531: two-component response regulator ORR26-like [K14491]
137827963: putative two-component response regulator-like APRR6 [K14491]
137806506: two-component response regulator ORR5-like isoform X1 [K14492]
137807827: two-component response regulator ARR5-like [K14492]
137807830: two-component response regulator ARR5-like isoform X1 [K14492]
137810682: two-component response regulator ORR3-like [K14492]
ARR9 (137813984): two-component response regulator ARR9-like [K14492]
137820909: two-component response regulator ARR17-like [K14492]
137821420: two-component response regulator ARR6-like [K14492]
137821619: two-component response regulator ARR17-like [K14492]
137826789: two-component response regulator ORR3-like isoform X1 [K14492]
137833310: two-component response regulator ORR3-like [K14492]
137834796: LOW QUALITY PROTEIN: two-component response regulator ORR9-like [K14492]
137814172: gibberellin receptor GID1B-like [K14493; EC 3.-.-.-]
137829669: gibberellin receptor GID1B-like [K14493; EC 3.-.-.-]
GID1C (137829866): gibberellin receptor GID1C [K14493; EC 3.-.-.-]
SLY1 (137820284): F-box protein GID2 [K14495]
137808738: DELLA protein 2-like [K14494]
137814963: DELLA protein 1-like [K14494]
137817099: protein SLENDER RICE1-LIKE 1-like [K14494]
137826311: DELLA protein 1-like [K14494]
137808292: transcription factor SPATULA-like [K28361]
137810106: transcription factor SPATULA-like [K28361]
137816508: transcription factor ALC-like isoform X1 [K28361]
137814362: transcription factor PIF1 isoform X1 [K16189]
137818543: transcription factor UNE10-like isoform X1 [K16189]
UNE10 (137824297): transcription factor UNE10 [K16189]
137826366: transcription factor PIF4-like isoform X1 [K16189]
137828986: transcription factor PIF1-like isoform X1 [K16189]
137831086: transcription factor PIF4-like isoform X1 [K16189]
PIL2 (137814849): transcription factor PIF3 isoform X1 [K12126]
137830124: transcription factor PIF3-like isoform X1 [K12126]
137830149: LOW QUALITY PROTEIN: transcription factor PHYTOCHROME INTERACTING FACTOR-LIKE 15-like [K12126]
GNC (137807233): GATA transcription factor 21 [K28360]
137816632: putative GATA transcription factor 22 [K28360]
137821351: putative GATA transcription factor 22 isoform X1 [K28360]
137821684: GATA transcription factor 21-like [K28360]
137808685: abscisic acid receptor PYR1-like [K14496]
137811270: abscisic acid receptor PYR1-like [K14496]
137815106: abscisic acid receptor PYL4-like [K14496]
PYL2 (137816619): abscisic acid receptor PYL2 [K14496]
137818640: abscisic acid receptor PYL9-like [K14496]
137818820: abscisic acid receptor PYL4-like [K14496]
137822171: abscisic acid receptor PYL2-like [K14496]
137824181: abscisic acid receptor PYL4-like [K14496]
137824879: abscisic acid receptor PYL8-like [K14496]
PYL4 (137825937): abscisic acid receptor PYL4-like [K14496]
137832490: abscisic acid receptor PYL12-like [K14496]
OST1 (137806114): serine/threonine-protein kinase SRK2E [K14498; EC 2.7.11.1]
137808132: serine/threonine-protein kinase SAPK3-like [K14498; EC 2.7.11.1]
SNRK2.3 (137808326): serine/threonine-protein kinase SRK2I isoform X1 [K14498; EC 2.7.11.1]
137808759: serine/threonine-protein kinase SRK2E [K14498; EC 2.7.11.1]
137809951: serine/threonine-protein kinase SRK2A-like [K14498; EC 2.7.11.1]
137810141: serine/threonine-protein kinase SRK2I-like isoform X1 [K14498; EC 2.7.11.1]
137812376: serine/threonine-protein kinase SAPK2-like isoform X1 [K14498; EC 2.7.11.1]
137820957: serine/threonine-protein kinase SRK2A-like [K14498; EC 2.7.11.1]
137826241: serine/threonine-protein kinase SAPK2-like [K14498; EC 2.7.11.1]
137831582: serine/threonine-protein kinase SAPK7-like [K14498; EC 2.7.11.1]
137832891: serine/threonine-protein kinase SRK2A-like isoform X1 [K14498; EC 2.7.11.1]
137805983: bZIP transcription factor 27-like isoform X1 [K14432]
137808740: ABSCISIC ACID-INSENSITIVE 5-like protein 7 isoform X1 [K14432]
137810936: bZIP transcription factor 27-like [K14432]
137811796: G-box-binding factor 4-like [K14432]
AREB3 (137813758): ABSCISIC ACID-INSENSITIVE 5-like protein 2 isoform X1 [K14432]
137814565: protein ABSCISIC ACID-INSENSITIVE 5-like [K14432]
137815591: ABSCISIC ACID-INSENSITIVE 5-like protein 1 [K14432]
ABF2 (137820274): ABSCISIC ACID-INSENSITIVE 5-like protein 5 [K14432]
137823904: ABSCISIC ACID-INSENSITIVE 5-like protein 2 [K14432]
137825255: ABSCISIC ACID-INSENSITIVE 5-like protein 2 [K14432]
137830331: G-box-binding factor 4-like isoform X1 [K14432]
ABI5 (137830356): protein ABSCISIC ACID-INSENSITIVE 5 [K14432]
137831053: ABSCISIC ACID-INSENSITIVE 5-like protein 2 [K14432]
137832839: LOW QUALITY PROTEIN: bZIP transcription factor 12-like [K14432]
DPBF2 (137835633): ABSCISIC ACID-INSENSITIVE 5-like protein 1 isoform X1 [K14432]
137836190: ABSCISIC ACID-INSENSITIVE 5-like protein 3 [K14432]
137837114: ABSCISIC ACID-INSENSITIVE 5-like protein 3 [K14432]
ERS1 (137814767): ethylene response sensor 1 [K14509; EC 2.7.13.-]
ETR1 (137817793): ethylene receptor [K14509; EC 2.7.13.-]
137827479: ethylene receptor 2-like [K14509; EC 2.7.13.-]
137827713: ethylene receptor 2-like [K14509; EC 2.7.13.-]
137831835: protein EIN4-like [K14509; EC 2.7.13.-]
137831836: protein EIN4-like [K14509; EC 2.7.13.-]
137814537: serine/threonine-protein kinase CTR1-like [K14510; EC 2.7.11.1]
CTR1 (137830293): serine/threonine-protein kinase CTR1 [K14510; EC 2.7.11.1]
137830493: serine/threonine-protein kinase CTR1-like isoform X1 [K14510; EC 2.7.11.1]
137814456: LOW QUALITY PROTEIN: ethylene-insensitive protein 2.2-like [K14513]
EIN2 (137828894): ethylene-insensitive protein 2.2 [K14513]
137812301: putative ETHYLENE INSENSITIVE 3-like 4 protein [K14514]
137816264: putative ETHYLENE INSENSITIVE 3-like 4 protein [K14514]
EIL3 (137817000): ETHYLENE INSENSITIVE 3-like 3 protein [K14514]
137826847: ETHYLENE INSENSITIVE 3-like 1 protein [K14514]
137830983: protein ETHYLENE INSENSITIVE 3-like [K14514]
137830985: protein ETHYLENE INSENSITIVE 3-like [K14514]
137836117: protein ETHYLENE-INSENSITIVE 3-like 1a [K14514]
137807537: EIN3-binding F-box protein 1-like [K14515]
EBF1 (137813323): EIN3-binding F-box protein 1 [K14515]
137821407: EIN3-binding F-box protein 1-like [K14515]
137823177: EIN3-binding F-box protein 1-like [K14515]
137814286: ethylene-response factor C3-like [K14516]
137816192: ethylene-response factor C3-like [K14516]
137817368: ethylene-response factor C3-like [K14516]
137827494: ethylene-response factor C3-like [K14516]
137828473: ethylene-responsive transcription factor 1B-like [K14516]
137829987: ethylene-response factor C3-like [K14516]
137829996: ethylene-response factor C3-like [K14516]
137829997: ethylene-response factor C3-like [K14516]
137833112: ethylene-response factor C3-like [K14516]
137811829: BRASSINOSTEROID INSENSITIVE 1-associated receptor kinase 1-like [K13416; EC 2.7.10.1, 2.7.11.1]
137811830: BRASSINOSTEROID INSENSITIVE 1-associated receptor kinase 1-like isoform X1 [K13416; EC 2.7.10.1, 2.7.11.1]
137832810: BRASSINOSTEROID INSENSITIVE 1-associated receptor kinase 1-like [K13416; EC 2.7.10.1, 2.7.11.1]
BRI1 (137820098): systemin receptor SR160 [K13415; EC 2.7.10.1, 2.7.11.1]
137816490: BRI1 kinase inhibitor 1-like [K14499]
137821957: BRI1 kinase inhibitor 1-like [K14499]
BSK2 (137808166): serine/threonine-protein kinase BSK2 [K14500; EC 2.7.11.1]
137812628: serine/threonine-protein kinase BSK7-like [K14500; EC 2.7.11.1]
137818265: serine/threonine-protein kinase BSK3-like [K14500; EC 2.7.11.1]
BSK1 (137824091): serine/threonine-protein kinase BSK1 [K14500; EC 2.7.11.1]
137812149: shaggy-related protein kinase eta-like isoform X1 [K14502; EC 2.7.11.1]
137819626: shaggy-related protein kinase eta-like isoform X1 [K14502; EC 2.7.11.1]
137823102: shaggy-related protein kinase eta-like [K14502; EC 2.7.11.1]
137832478: shaggy-related protein kinase eta isoform X1 [K14502; EC 2.7.11.1]
137835384: shaggy-related protein kinase eta-like isoform X1 [K14502; EC 2.7.11.1]
137810190: BES1/BZR1 homolog protein 2-like [K14503]
137810191: BES1/BZR1 homolog protein 2-like [K14503]
137816432: protein BRASSINAZOLE-RESISTANT 1-like [K14503]
137816433: protein BRASSINAZOLE-RESISTANT 1-like [K14503]
BZR1 (137821065): protein BRASSINAZOLE-RESISTANT 1 [K14503]
137807238: probable xyloglucan endotransglucosylase/hydrolase protein 23 [K14504; EC 2.4.1.207]
137807313: LOW QUALITY PROTEIN: probable xyloglucan endotransglucosylase/hydrolase protein 23 [K14504; EC 2.4.1.207]
137807350: probable xyloglucan endotransglucosylase/hydrolase protein 23 [K14504; EC 2.4.1.207]
137807351: probable xyloglucan endotransglucosylase/hydrolase protein 23 [K14504; EC 2.4.1.207]
137807354: xyloglucan endotransglucosylase/hydrolase protein 22-like isoform X1 [K14504; EC 2.4.1.207]
137807355: xyloglucan endotransglucosylase/hydrolase protein 22-like [K14504; EC 2.4.1.207]
137821769: probable xyloglucan endotransglucosylase/hydrolase protein 23 [K14504; EC 2.4.1.207]
137808271: cyclin-D3-2-like [K14505]
137810093: cyclin-D3-3-like [K14505]
137816523: cyclin-D3-1-like [K14505]
137821906: cyclin-D3-2-like [K14505]
CYCD3;1 (137828302): cyclin-D3-1 [K14505]
137818162: jasmonoyl--L-amino acid synthetase JAR4-like [K14506; EC 6.3.2.52]
137831884: jasmonoyl--L-amino acid synthetase JAR4-like [K14506; EC 6.3.2.52]
137815057: coronatine-insensitive protein 1-like [K13463]
137823583: coronatine-insensitive protein 1-like [K13463]
137807118: protein TIFY 3-like [K13464]
137807154: protein TIFY 10A-like [K13464]
137809953: protein TIFY 10b-like [K13464]
137812938: protein TIFY 6B-like isoform X1 [K13464]
137818145: jasmonate ZIM domain-containing protein 1-like [K13464]
137821003: protein TIFY 3-like [K13464]
137821054: protein TIFY 10A-like [K13464]
137837921: protein TIFY 6B-like isoform X1 [K13464]
137808686: transcription factor MYC2-like [K13422]
137811264: transcription factor MYC2-like [K13422]
137813971: BTB/POZ domain and ankyrin repeat-containing protein NBCL-like [K14508]
137824110: BTB/POZ domain and ankyrin repeat-containing protein NPR1-like [K14508]
BOP1 (137830517): BTB/POZ domain and ankyrin repeat-containing protein NOOT2 isoform X1 [K14508]
NPR3 (137832059): BTB/POZ domain and ankyrin repeat-containing protein NPR1 [K14508]
137806259: transcription factor TGA2.2-like isoform X1 [K14431]
137812409: transcription factor TGA1-like isoform X1 [K14431]
137813967: transcription factor TGA2.3-like isoform X1 [K14431]
137814116: bZIP transcription factor TGA10-like isoform X1 [K14431]
137815130: transcription factor TGA4-like [K14431]
137820190: transcription factor TGA3-like [K14431]
137821373: transcription factor TGA9-like isoform X1 [K14431]
137825772: transcription factor TGA7-like isoform X1 [K14431]
137828312: transcription factor TGA6-like isoform X1 [K14431]
137828547: transcription factor TGA2.2-like isoform X1 [K14431]
137830618: bZIP transcription factor TGA10 isoform X1 [K14431]
137834763: transcription factor TGA6-like isoform X1 [K14431]
TGA9 (137835632): transcription factor TGA9 isoform X1 [K14431]
137809472: pathogenesis-related protein 1B-like [K13449]
137809753: basic form of pathogenesis-related protein 1-like [K13449]
137832705: pathogenesis-related protein 1-like [K13449]
137832706: pathogenesis-related protein 1-like [K13449]
137832707: pathogenesis-related protein 1-like [K13449]
137832708: LOW QUALITY PROTEIN: pathogenesis-related protein PR-1 type-like [K13449]
137832710: basic form of pathogenesis-related protein 1-like [K13449]
137833191: pathogenesis-related protein 1A-like [K13449]
137808206: phytosulfokines-like [K27627]
137816569: phytosulfokines-like [K27627]
137829774: phytosulfokines 3-like [K27627]
137830290: putative phytosulfokines 6 [K27627]
137835657: putative phytosulfokines 6 isoform X1 [K27627]
137818638: phytosulfokine receptor 2-like [K27626; EC 2.7.11.1]
137835184: phytosulfokine receptor 2-like [K27626; EC 2.7.11.1]
137807023: calcium-binding protein CP1-like [K02183]
137813773: calmodulin-7 [K02183]
137814248: calmodulin-3-like [K02183]
137826283: probable calcium-binding protein CML46 [K02183]
137826289: calmodulin [K02183]
137828568: calmodulin-like protein 11 [K02183]
137829919: calmodulin-like [K02183]
137831054: calmodulin-2 [K02183]
137834527: calcium-binding protein CP1-like [K02183]
137837314: calmodulin isoform X1 [K02183]
137806696: calcium-dependent protein kinase 2-like isoform X1 [K13412; EC 2.7.11.1]
137807805: calcium-dependent protein kinase 10-like [K13412; EC 2.7.11.1]
137808317: CDPK-related kinase 5-like [K13412; EC 2.7.11.1]
137808459: calcium-dependent protein kinase 28-like isoform X1 [K13412; EC 2.7.11.1]
137808767: CDPK-related kinase 5 [K13412; EC 2.7.11.1]
137810133: CDPK-related kinase 5-like [K13412; EC 2.7.11.1]
137810966: calcium-dependent protein kinase 28-like [K13412; EC 2.7.11.1]
137811455: calcium-dependent protein kinase 1-like [K13412; EC 2.7.11.1]
137812547: calcium-dependent protein kinase SK5 [K13412; EC 2.7.11.1]
137812689: calcium-dependent protein kinase 1-like [K13412; EC 2.7.11.1]
137813957: CDPK-related kinase 7-like [K13412; EC 2.7.11.1]
137814070: calcium-dependent protein kinase 32-like [K13412; EC 2.7.11.1]
137814651: calcium-dependent protein kinase 26-like [K13412; EC 2.7.11.1]
137816296: calcium-dependent protein kinase 29-like isoform X1 [K13412; EC 2.7.11.1]
137816301: calcium-dependent protein kinase 29-like [K13412; EC 2.7.11.1]
137818521: CDPK-related kinase 3-like [K13412; EC 2.7.11.1]
137820232: calcium-dependent protein kinase SK5-like [K13412; EC 2.7.11.1]
137820505: calcium-dependent protein kinase 10-like [K13412; EC 2.7.11.1]
CPK24 (137820983): calcium-dependent protein kinase 24 [K13412; EC 2.7.11.1]
137821059: CDPK-related kinase 6-like isoform X1 [K13412; EC 2.7.11.1]
CPK13 (137823715): calcium-dependent protein kinase 13 [K13412; EC 2.7.11.1]
137823913: calcium-dependent protein kinase 2-like isoform X1 [K13412; EC 2.7.11.1]
137825507: calcium-dependent protein kinase 26 [K13412; EC 2.7.11.1]
137825565: calcium-dependent protein kinase 17-like [K13412; EC 2.7.11.1]
137828709: calcium-dependent protein kinase 11-like isoform X1 [K13412; EC 2.7.11.1]
137828863: calcium-dependent protein kinase 4-like [K13412; EC 2.7.11.1]
137829412: calcium and calcium/calmodulin-dependent serine/threonine-protein kinase [K13412; EC 2.7.11.1]
137830398: calcium-dependent protein kinase 1-like [K13412; EC 2.7.11.1]
137830469: CDPK-related kinase 7-like [K13412; EC 2.7.11.1]
137830572: calcium-dependent protein kinase 8-like isoform X1 [K13412; EC 2.7.11.1]
137830713: calcium-dependent protein kinase 20-like [K13412; EC 2.7.11.1]
137830725: calcium-dependent protein kinase 26-like [K13412; EC 2.7.11.1]
137831020: calcium-dependent protein kinase 17-like [K13412; EC 2.7.11.1]
137831226: calcium-dependent protein kinase 2-like [K13412; EC 2.7.11.1]
137814954: glutamine synthetase PR-1 [K01915; EC 6.3.1.2]
137825898: glutamine synthetase N-1 isoform X1 [K01915; EC 6.3.1.2]
137826377: glutamine synthetase N-1-like [K01915; EC 6.3.1.2]
GS2 (137832298): glutamine synthetase leaf isozyme, chloroplastic isoform X1 [K01915; EC 6.3.1.2]
137837919: glutamine synthetase PR-2 [K01915; EC 6.3.1.2]
137820294: cyclic nucleotide-gated ion channel 17-like [K27629]
137812882: indole-3-pyruvate monooxygenase YUCCA2-like [K11816; EC 1.14.13.168]
137813585: indole-3-pyruvate monooxygenase YUCCA6-like [K11816; EC 1.14.13.168]
137814357: probable indole-3-pyruvate monooxygenase YUCCA8 [K11816; EC 1.14.13.168]
137814695: probable indole-3-pyruvate monooxygenase YUCCA10 [K11816; EC 1.14.13.168]
137815419: probable indole-3-pyruvate monooxygenase YUCCA4 [K11816; EC 1.14.13.168]
137816225: probable indole-3-pyruvate monooxygenase YUCCA10 [K11816; EC 1.14.13.168]
137820666: probable indole-3-pyruvate monooxygenase YUCCA4 [K11816; EC 1.14.13.168]
137821504: probable indole-3-pyruvate monooxygenase YUCCA10 [K11816; EC 1.14.13.168]
137821997: indole-3-pyruvate monooxygenase YUCCA6-like [K11816; EC 1.14.13.168]
137829508: probable indole-3-pyruvate monooxygenase YUCCA8 [K11816; EC 1.14.13.168]
137829556: probable indole-3-pyruvate monooxygenase YUCCA8 [K11816; EC 1.14.13.168]
YUC3 (137830432): probable indole-3-pyruvate monooxygenase YUCCA3 [K11816; EC 1.14.13.168]
137838074: indole-3-pyruvate monooxygenase YUCCA2-like [K11816; EC 1.14.13.168]
137820776: U-box domain-containing protein 13-like [K27628; EC 2.3.2.27]
PUB14 (137829665): U-box domain-containing protein 14 [K27628; EC 2.3.2.27]
